Type VII secretion system in Acidibrevibacterium fodinaquatile G45-3

Genome GCF_003352165.1 (Alphaproteobacteria); 1 of 11 orthologous groups present.

- EccA, AAA family ATPase, includes type VII secretion system ATPase EccA (COG1223): DEF76_RS17185 (WP_114913335.1, 345 aa)
Not found in this genome: EccB (COG6049), EccC (COG6062), EccE (COG6050), EspE (COG6052), EspF (COG6053), EspG (COG6054), EspH (COG6055), EspJ (COG6056), EspK (COG6057), EssA (COG6051)
